AMP biosynthesis via de novo pathway in Pandoraea bronchicola

Class: Purine metabolism. Proteins placed by automatic annotation (unreviewed entries).

Sub-pathway: AMP from IMP
Step 1 of 2: adenylosuccinate synthase (EC 6.3.4.4). Genes: purA (PBR20603_00328, A0A5E5BM16), purA (PBR20603_01942, A0A5E5BUL7)
  IMP + L-aspartate + GTP = N(6)-(1,2-dicarboxyethyl)-AMP + GDP + phosphate + 2 H(+) [RHEA:15753]
Step 2 of 2: adenylosuccinate lyase (EC 4.3.2.2). Genes: PBR20603_04634 (A0A5E5BYZ5)
  N(6)-(1,2-dicarboxyethyl)-AMP = fumarate + AMP [RHEA:16853]
  (2S)-2-[5-amino-1-(5-phospho-beta-D-ribosyl)imidazole-4-carboxamido]succinate = 5-amino-1-(5-phospho-beta-D-ribosyl)imidazole-4-carboxamide + fumarate [RHEA:23920]
